A KEGG organism pathway
Organism: Niastella koreensis (Prokaryotes > Bacteria > Bacteroidota > Niastella)
Genes are placed on KEGG's reference pathway by orthology. The organism may not use every step.

Interactions and regulation (reference wiring, genes placed by orthology)
- Key: -> activation, -| inhibition, => induced expression, =| repressed expression, --- binding, -+- dissociation, ..> indirect effect, -/- lost interaction, ... state change.
- Lipopolysaccharide is linked to the complex of Niako_6750 [wzt] + Niako_6749 [wzm] (relation type not given)
- Molybdate is linked to the complex of Niako_0884 [modF] + Niako_1963 [modC] + Niako_1964 [modB] + Niako_1965 [modA] (relation type not given)
- Lipoprotein is linked to the complex of Niako_1906 [lolD]/Niako_5478 [lolD] + Niako_1563 [lolC_E_F]/Niako_1907 [lolC_E_F]/Niako_5710 [lolC_E_F] (relation type not given)
- Lipopolysaccharide is linked to the complex of Niako_6083 [lptB] + Niako_5458 [lptG] + Niako_7030 [lptF] (relation type not given)
- Heme is linked to the complex of Niako_5032 [ccmB] + Niako_5033 [ccmC] (relation type not given)
- Betaine/Choline/L-Proline is linked to the complex of Niako_4203 [opuA] + Niako_4202 [opuC] (relation type not given)
- L-Valine/L-Leucine/L-Isoleucine is linked to the complex of Niako_1307 [livF] + Niako_1306 [livG] + Niako_1313 [livM] + Niako_1312 [livH] + Niako_1051 [livK]/Niako_1309 [livK] (relation type not given)
- Phospholipid is linked to the complex of Niako_0139 [mlaF] group (Niako_0139 [mlaF], Niako_1878 [mlaF], Niako_1886 [mlaF], Niako_6223 [mlaF]) + Niako_0140 [mlaE] group (Niako_0140 [mlaE], Niako_1879 [mlaE], Niako_1885 [mlaE], Niako_6224 [mlaE]) + Niako_1221 [mlaD] group (Niako_1221 [mlaD], Niako_1877 [mlaD], Niako_1887 [mlaD], Niako_6222 [mlaD]) (relation type not given)
- AI-2/D-Ribose/D-Xylose is linked to the complex of Niako_0068 [rbsA] + Niako_0069 [rbsC] + Niako_0066 [rbsB] (relation type not given)

Genes
- Niako_1965: molybdenum ABC transporter, periplasmic molybdate-binding protein [K02020]
- Niako_1964: molybdate ABC transporter, inner membrane subunit [K02018]
- Niako_1963: Polyamine-transporting ATPase [K02017; EC 7.3.2.5]
- Niako_0884: ABC transporter related protein [K05776]
- Niako_4202: ABC-type glycine betaine transport, periplasmic subunit [K05845]
- Niako_4203: Fe(3+)-transporting ATPase [K05847; EC 7.6.2.9]
- Niako_1221: Mammalian cell entry related domain protein [K02067]
- Niako_1877: Mammalian cell entry related domain protein [K02067]
- Niako_1887: Mammalian cell entry related domain protein [K02067]
- Niako_6222: Mammalian cell entry related domain protein [K02067]
- Niako_0140: protein of unknown function DUF140 [K02066]
- Niako_1879: protein of unknown function DUF140 [K02066]
- Niako_1885: protein of unknown function DUF140 [K02066]
- Niako_6224: protein of unknown function DUF140 [K02066]
- Niako_0139: Phosphonate-transporting ATPase [K02065]
- Niako_1878: Sulfate-transporting ATPase [K02065]
- Niako_1886: Phosphonate-transporting ATPase [K02065]
- Niako_6223: Sulfate-transporting ATPase [K02065]
- Niako_0066: monosaccharide ABC transporter substrate-binding protein, CUT2 family [K10439]
- Niako_0069: monosaccharide ABC transporter membrane protein, CUT2 family [K10440]
- Niako_0068: monosaccharide ABC transporter ATP-binding protein, CUT2 family [K10441; EC 7.5.2.7]
- Niako_1051: amino acid/amide ABC transporter substrate-binding protein, HAAT family [K01999]
- Niako_1309: amino acid/amide ABC transporter substrate-binding protein, HAAT family [K01999]
- Niako_1312: ABC-type transporter, integral membrane subunit [K01997]
- Niako_1313: amino acid/amide ABC transporter membrane protein 2, HAAT family [K01998]
- Niako_1306: amino acid/amide ABC transporter ATP-binding protein 1, HAAT family [K01995]
- Niako_1307: amino acid/amide ABC transporter ATP-binding protein 2, HAAT family [K01996]
- Niako_6749: ABC-2 type transporter [K09690]
- Niako_6750: Teichoic-acid-transporting ATPase [K09691; EC 7.5.2.14]
- Niako_1563: protein of unknown function DUF214 [K09808]
- Niako_1907: protein of unknown function DUF214 [K09808]
- Niako_5710: protein of unknown function DUF214 [K09808]
- Niako_1906: Phosphonate-transporting ATPase [K09810; EC 7.6.2.-]
- Niako_5478: Fe(3+)-transporting ATPase [K09810; EC 7.6.2.-]
- Niako_5033: cytochrome c assembly protein [K02195]
- Niako_5032: cytochrome c-type biogenesis protein CcmB [K02194]
- Niako_7030: permease YjgP/YjgQ family protein [K07091]
- Niako_5458: permease YjgP/YjgQ family protein [K11720]
- Niako_6083: Sulfate-transporting ATPase [K06861; EC 7.5.2.5]
- Niako_5282: nitrous-oxide metabolic protein NosY [K19341]
- Niako_5283: ABC transporter related protein [K19340]
- Niako_6938: cell division protein FtsX [K09811]
- Niako_2639: Phosphonate-transporting ATPase [K09812]
- Niako_5712: Xenobiotic-transporting ATPase [K11085; EC 7.5.2.6]
- Niako_3688: Xenobiotic-transporting ATPase [K18889]
- Niako_6901: Xenobiotic-transporting ATPase [K18890]

This pathway is ABC transporters - Niastella koreensis.
KEGG pathway nko02010
Class: Environmental Information Processing > Membrane transport
